# Oxidative phosphorylation - Fusobacterium hominis
KEGG pathway fho00190
Organism: Fusobacterium hominis (Prokaryotes > Bacteria > Fusobacteriota > Fusobacterium)
Genes are placed on KEGG's reference pathway by orthology. The organism may not use every step.
Class: Metabolism > Energy metabolism

Reactions
Ubiquinone + NADH + H+ => Ubiquinol + NAD+. Ubiquinone + NADH + H+ + 4 H+ <=> Ubiquinol + NAD+ + 4 H+ (R11945, EC 7.1.1.2). Catalysed by NADH-quinone oxidoreductase subunit E: H9Q81_06235.

Other genes on the map
H9Q81_06755: F0F1 ATP synthase subunit alpha [K02111; EC 7.1.2.2, 7.2.2.1]
atpD (H9Q81_06745): F0F1 ATP synthase subunit beta [K02112; EC 7.1.2.2, 7.2.2.1]
atpG (H9Q81_06750): ATP synthase F1 subunit gamma [K02115]
atpH (H9Q81_06760): ATP synthase F1 subunit delta [K02113]
atpC (H9Q81_06740): ATP synthase F1 subunit epsilon [K02114]
atpB (H9Q81_06775): F0F1 ATP synthase subunit A [K02108]
atpF (H9Q81_06765): F0F1 ATP synthase subunit B [K02109]
atpE (H9Q81_06770): ATP synthase F0 subunit C [K02110]
H9Q81_00205: manganese-dependent inorganic pyrophosphatase [K15986; EC 3.6.1.1]

Modules complete in this genome
F-type ATPase, prokaryotes and chloroplasts (M00157)
